D-Amino acid metabolism - Pseudoxanthomonas mexicana
KEGG pathway pmex00470
Organism: Pseudoxanthomonas mexicana (Prokaryotes > Bacteria > other Gammaproteobacteria > Pseudoxanthomonas)
Projected from a reference pathway through KEGG orthologs, so not all of it need apply to this organism.
Class: Metabolism > Metabolism of other amino acids

Reactions
L-Arginine <=> D-Arginine (R00567, EC 5.1.1.10). Catalysed by amino-acid racemase: H4W19_06465.
L-Alanine <=> D-Alanine (R00401, EC 5.1.1.1). Catalysed by alanine racemase: alr (H4W19_03400).
D-Alanine => D-Alanyl-D-alanine. ATP + 2 D-Alanine <=> ADP + Orthophosphate + D-Alanyl-D-alanine (R01150, EC 6.3.2.4). Catalysed by D-alanine-D-alanine ligase: H4W19_09405.
L-Glutamine <=> D-Glutamine (R00579, EC 5.1.1.10). Catalysed by amino-acid racemase: H4W19_06465.
N-Acetyl-D-glutamate <=> N-Acetyl-L-glutamate (R13097, EC 5.1.1.25). Catalysed by L-Ala-D/L-Glu epimerase / N-acetyl-D-glutamate racemase: H4W19_13830.
L-Serine <=> D-Serine (R00589, EC 5.1.1.10). Catalysed by amino-acid racemase: H4W19_06465.
L-Ornithine <=> D-Ornithine (R00672, EC 5.1.1.10). Catalysed by amino-acid racemase: H4W19_06465.
D-Phenylalanine => Phenylpyruvate. D-Phenylalanine + H2O + Quinone <=> Phenylpyruvate + Ammonia + Hydroquinone (R01374, EC 1.4.5.1). Catalysed by D-amino-acid dehydrogenase: H4W19_13865, H4W19_00490.
L-Cysteine <=> D-Cysteine (R00903, EC 5.1.1.10). Catalysed by amino-acid racemase: H4W19_06465.
LL-2,6-Diaminoheptanedioate <=> meso-2,6-Diaminoheptanedioate (R02735, EC 5.1.1.7). Catalysed by diaminopimelate epimerase: H4W19_15455.
meso-2,6-Diaminoheptanedioate => L-Lysine. meso-2,6-Diaminoheptanedioate <=> L-Lysine + CO2 (R00451, EC 4.1.1.20). Catalysed by bifunctional diaminopimelate decarboxylase / aspartate kinase: H4W19_08640.
L-Lysine <=> D-Lysine (R00460, EC 5.1.1.10). Catalysed by amino-acid racemase: H4W19_06465.
